Peptidoglycan biosynthesis in Caldicellulosiruptor kronotskyensis (strain DSM 18902 / VKM B-2412 / 2002)
Subsystem of Path2Models BMID000000141837, a genome-scale metabolic model of Caldicellulosiruptor kronotskyensis (strain DSM 18902 / VKM B-2412 / 2002). It holds 16 reactions and 23 genes.
The model assigns no subsystems; reactions are grouped by the KEGG pathway of their KEGG reaction, so a group may be only a fragment of its pathway. Arrows are two-way because the pipeline did not curate directions.

1. UDP-N-acetylmuramoyl-L-alanyl-D-glutamyl-meso-2,6-diaminoheptanedioate:D-alanyl-D-alanine ligase(ADP-forming) (MNXR5251_i), EC 6.3.2.10, 6.3.2.15
   H(+) + UDP-N-acetylmuramoyl-L-alanyl-D-glutamyl-6-carboxy-L-lysyl-D-alanyl-D-alanine + ADP + phosphate <=> UDP-N-acetylmuramoyl-L-alanyl-D-gamma-glutamyl-meso-2,6-diaminoheptanedioate(4-) + ATP + D-alanyl-D-alanine  (intracellular)
   Genes: Calkro_1877 or MetaCyc_GI5C_1921_MONOMER

2. D-alanine:D-alanine ligase (ADP-forming) (MNXR614_i), EC 6.3.2.4
   H(+) + D-alanyl-D-alanine + ADP + phosphate <=> 2 D-alanine zwitterion + ATP  (intracellular)
   Genes: Calkro_0619 or MetaCyc_GI5C_634_MONOMER

3. UDP-N-acetylmuramoyl-L-alanyl-D-glutamyl-L-lysine:alanyl-D-alanine ligase (ADP-forming) (MNXR56012_i), EC 6.3.2.10
   H(+) + ADP + UDP-N-acetyl-alpha-D-muramoyl-L-alanyl-gamma-D-glutamyl-L-lysyl-D-alanyl-D-alanine + phosphate <=> ATP + D-alanyl-D-alanine + UDP-N-acetylmuramoyl-L-alanyl-D-gamma-glutamyl-L-lysine(3-)  (intracellular)
   Genes: Calkro_1877

4. UDP-N-acetylmuramoyl-L-alanyl-D-glutamate:L-lysine gamma-ligase (ADP-forming) (MNXR55972_i), EC 6.3.2.7
   H(+) + ADP + UDP-N-acetylmuramoyl-L-alanyl-D-gamma-glutamyl-L-lysine(3-) + phosphate <=> ATP + L-lysinium(1+) + UDP-N-acetylmuramoyl-L-alanyl-D-glutamate(4-)  (intracellular)
   Genes: MetaCyc_GI5C_1922_MONOMER

5. UDP-N-acetylmuramoyl-L-alanyl-D-glutamate:(L)-meso-2,6-diaminoheptanedioate gamma-ligase (ADP-forming) (MNXR5186_i), EC 6.3.2.13
   H(+) + UDP-N-acetylmuramoyl-L-alanyl-D-gamma-glutamyl-meso-2,6-diaminoheptanedioate(4-) + ADP + phosphate <=> ATP + meso-2,6-diaminopimelic acid dizwitterion + UDP-N-acetylmuramoyl-L-alanyl-D-glutamate(4-)  (intracellular)
   Genes: Calkro_1878 or MetaCyc_GI5C_1922_MONOMER

6. UDP-N-acetylmuramoyl-L-alanine:D-glutamate ligase(ADP-forming) (MNXR5205_i), EC 6.3.2.9
   H(+) + ADP + phosphate + UDP-N-acetylmuramoyl-L-alanyl-D-glutamate(4-) <=> UDP-N-acetylmuramoyl-L-alaninate(3-) + ATP + D-glutamate  (intracellular)
   Genes: Calkro_1875 or MetaCyc_GI5C_1919_MONOMER

7. UDP-N-acetylmuramate:L-alanine ligase (ADP-forming) (MNXR55986_i), EC 6.3.2.8
   H(+) + UDP-N-acetylmuramoyl-L-alaninate(3-) + ADP + phosphate <=> ATP + L-alanine zwitterion + UDP-N-acetyl-alpha-D-muramate  (intracellular)
   Genes: Calkro_0319 or MetaCyc_GI5C_330_MONOMER

8. UDP-N-acetylmuramate:NADP+ oxidoreductase (MNXR56251_i), EC 1.1.1.158
   H(+) + NADH(2-) + UDP-N-acetyl-3-O-(1-carboxylatovinyl)-alpha-D-glucosamine <=> UDP-N-acetyl-alpha-D-muramate + NAD(+)  (intracellular)
   Genes: Calkro_2301

9. UDP-N-acetylmuramate:NADP+ oxidoreductase (MNXR55988_i), EC 1.1.1.158
   H(+) + UDP-N-acetyl-3-O-(1-carboxylatovinyl)-alpha-D-glucosamine + NADPH <=> NADP(+) + UDP-N-acetyl-alpha-D-muramate  (intracellular)
   Genes: Calkro_2301 or MetaCyc_GI5C_2359_MONOMER

10. undecaprenyl-diphosphate phosphohydrolase (MNXR56541_i), EC 3.6.1.27
   H2O + Undecaprenyl diphosphate <=> H(+) + ditrans,octacis-undecaprenyl phosphate + phosphate  (intracellular)
   Genes: Calkro_0880

11. UDPMurAc(oyl-L-Ala-D-gamma-Glu-L-Lys-D-Ala-D-Ala):undecaprenyl-phosphate phospho-N-acetylmuramoyl-pentapeptide-transferase (MNXR59903_i), EC 2.7.8.13
   undecaprenyldiphosphonato-N-acetylmuramoyl-L-alanyl-D-gamma-glutamyl-L-lysyl-D-alanyl-D-alanine + UMP(2-) <=> UDP-N-acetyl-alpha-D-muramoyl-L-alanyl-gamma-D-glutamyl-L-lysyl-D-alanyl-D-alanine + ditrans,octacis-undecaprenyl phosphate  (intracellular)
   Genes: Calkro_1876

12. UDP-N-acetylmuramoyl-L-alanyl-gamma-D-glutamyl-meso-2,6-diaminopimeloyl-D-alanyl-D-alanine:undecaprenyl-phosphate phospho-N-acetylmuramoyl-pentapeptide-transferase (MNXR36199_i), EC 2.7.8.13
   UDP-N-acetylmuramoyl-L-alanyl-D-glutamyl-6-carboxy-L-lysyl-D-alanyl-D-alanine + ditrans,octacis-undecaprenyl phosphate <=> N-acetylmuramoyl-L-alanyl-D-glutamyl-meso-2,6-diaminopimelyl-D-alanyl-D-alanine-diphosphoundecaprenol + UMP(2-)  (intracellular)
   Genes: Calkro_1876 or MetaCyc_GI5C_1920_MONOMER

13. UDP-N-acetyl-D-glucosamine:undecaprenyl-diphospho-N-acetylmuramoyl-L-alanyl-gamma-D-glutamyl-meso-2,6-diaminopimeloyl-D-alanyl-D-alanine 4-beta-N-acetylglucosaminlytransferase (MNXR55985_i), EC 2.4.1.227
   H(+) + N-acetylmuramoyl-L-alanyl-D-glutamyl-meso-2,6-diaminopimelyl-D-alanyl-D-alanine-diphosphoundecaprenyl-N-acetylglucosamine + UDP <=> N-acetylmuramoyl-L-alanyl-D-glutamyl-meso-2,6-diaminopimelyl-D-alanyl-D-alanine-diphosphoundecaprenol + UDP-N-acetyl-alpha-D-glucosamine(2-)  (intracellular)
   Genes: Calkro_1873 or MetaCyc_GI5C_1917_MONOMER

14. Phosphoenolpyruvate:UDP-N-acetyl-D-glucosamine 1-carboxyvinyl-transferase (MNXR55980_i), EC 2.5.1.7
   UDP-N-acetyl-alpha-D-glucosamine(2-) + phosphoenolpyruvate <=> UDP-N-acetyl-3-O-(1-carboxylatovinyl)-alpha-D-glucosamine + phosphate  (intracellular)
   Genes: Calkro_1996 or Calkro_2371 or MetaCyc_GI5C_1916_MONOMER or MetaCyc_GI5C_2046_MONOMER or MetaCyc_GI5C_2428_MONOMER

15. UDP-N-acetyl-D-glucosamine:N-acetyl-alpha-D-muramyl(oyl-L-Ala-gamma-D-Glu-L-Lys-D-Ala-D-Ala)-diphosphoundecaprenol 4-beta-N-acetylglucosaminlytransferase (MNXR55984_i), EC 2.4.1.227
   H(+) + undecaprenyldiphosphonato-N-acetyl-(N-acetylglucosaminyl)muramoyl-L-alanyl-gamma-D-glutamyl-L-lysyl-D-alanyl-D-alanine + UDP <=> undecaprenyldiphosphonato-N-acetylmuramoyl-L-alanyl-D-gamma-glutamyl-L-lysyl-D-alanyl-D-alanine + UDP-N-acetyl-alpha-D-glucosamine(2-)  (intracellular)
   Genes: Calkro_1873 or MetaCyc_GI5C_1917_MONOMER

16. ATP:undecaprenol phosphotransferase (MNXR33795_i), EC 2.7.1.66
   H(+) + ADP + ditrans,octacis-undecaprenyl phosphate <=> ATP + di-trans,poly-cis-undecaprenol  (intracellular)
   Genes: MetaCyc_GI5C_902_MONOMER

Genes: Calkro_1877, MetaCyc_GI5C_1921_MONOMER, Calkro_1878, MetaCyc_GI5C_1922_MONOMER, Calkro_0319, MetaCyc_GI5C_330_MONOMER, Calkro_1875, MetaCyc_GI5C_1919_MONOMER, Calkro_0619, MetaCyc_GI5C_634_MONOMER, Calkro_1996, Calkro_2371, MetaCyc_GI5C_1916_MONOMER, MetaCyc_GI5C_2046_MONOMER, MetaCyc_GI5C_2428_MONOMER, Calkro_2301, MetaCyc_GI5C_2359_MONOMER, Calkro_0880, Calkro_1873, MetaCyc_GI5C_1917_MONOMER, Calkro_1876, MetaCyc_GI5C_1920_MONOMER, MetaCyc_GI5C_902_MONOMER